Organism: Eragrostis curvula
Source: MapMan bin assignment (PLAZA 5.0)

Genes assigned to this bin (1):
- EJB05_45847

MapMan bin: Redox homeostasis > thiol-based redox regulation > peroxiredoxin activities > atypical 2-Cys peroxiredoxin (PrxQ)
Identifier: 10.4.2.2
Parent bin: Redox homeostasis > thiol-based redox regulation > peroxiredoxin activities
